Organism: Poseidonocella sedimentorum. Proteins placed by automatic annotation (unreviewed entries).

Member: thymidylate synthase (FAD) (EC 2.1.1.148). Genes: thyX (SAMN04515673_11551, A0A1I6EN92)
  dUMP + (6R)-5,10-methylene-5,6,7,8-tetrahydrofolate + NADPH + H(+) = dTMP + (6S)-5,6,7,8-tetrahydrofolate + NADP(+) [RHEA:29043]

Pathway: dTTP biosynthesis (pyrimidine metabolism) in Poseidonocella sedimentorum.
